Pentose phosphate pathway - Pediococcus claussenii
KEGG pathway pce00030
Organism: Pediococcus claussenii (Prokaryotes > Bacteria > Bacilli > Pediococcus)
Projected from a reference pathway through KEGG orthologs, so not all of it need apply to this organism.
Class: Metabolism > Carbohydrate metabolism

The pentose phosphate pathway is a process of glucose turnover that produces NADPH as reducing equivalents and pentoses as essential parts of nucleotides. There are two different phases in the pathway. One is irreversible oxidative phase in which glucose-6P is converted to ribulose-5P by oxidative decarboxylation, and NADPH is generated. The other is reversible non-oxidative phase in which phosphorylated sugars are interconverted to generate xylulose-5P, ribulose-5P, and ribose-5P. Phosphoribosyl pyrophosphate (PRPP) formed from ribose-5P is an activated compound used in the biosynthesis of histidine and purine/pyrimidine nucleotides. This pathway map also shows the Entner-Doudoroff pathway where 6-P-gluconate is dehydrated and then cleaved into pyruvate and glyceraldehyde-3P.

[Pentose phosphate pathway, oxidative phase, glucose-6P => ribulose-5P (module M00006, complete in this genome)]
(1) beta-D-Glucose 6-phosphate => D-Glucono-1,5-lactone 6-phosphate. beta-D-Glucose 6-phosphate + NADP+ <=> D-Glucono-1,5-lactone 6-phosphate + NADPH + H+ (R02736, EC 1.1.1.363, 1.1.1.49). Catalysed by glucose-6-phosphate 1-dehydrogenase: zwf (PECL_719). Alternatively: beta-D-Glucose 6-phosphate + NAD+ <=> D-Glucono-1,5-lactone 6-phosphate + NADH + H+ (R10907, EC 1.1.1.363). Catalysed by glucose-6-phosphate 1-dehydrogenase: zwf.
(2) D-Glucono-1,5-lactone 6-phosphate => 6-Phospho-D-gluconate. D-Glucono-1,5-lactone 6-phosphate + H2O <=> 6-Phospho-D-gluconate (R02035, EC 3.1.1.31). Catalysed by 6-phosphogluconolactonase: PECL_794.
(3) 6-Phospho-D-gluconate => D-Ribulose 5-phosphate. 6-Phospho-D-gluconate + NADP+ <=> D-Ribulose 5-phosphate + CO2 + NADPH + H+ (R01528, EC 1.1.1.44). Catalysed by 6-phosphogluconate dehydrogenase: gnd (PECL_1121), gnd (PECL_559). Alternatively: 6-Phospho-D-gluconate + NAD+ <=> D-Ribulose 5-phosphate + CO2 + NADH + H+ (R10221, EC 1.1.1.343). Catalysed by 6-phosphogluconate dehydrogenase: gnd.

[Formaldehyde assimilation, ribulose monophosphate pathway (module M00345, complete in this genome)]
(1) D-Ribulose 5-phosphate + Formaldehyde <=> D-arabino-Hex-3-ulose 6-phosphate (R05338, EC 4.1.2.43). Catalysed by 3-hexulose-6-phosphate synthase: PECL_1750.
(2) D-arabino-Hex-3-ulose 6-phosphate <=> D-Fructose 6-phosphate (R05339, EC 5.3.1.27). Catalysed by 6-phospho-3-hexuloisomerase: PECL_1749.
(3) D-Fructose 6-phosphate => D-Fructose 1,6-bisphosphate. ATP + D-Fructose 6-phosphate <=> ADP + D-Fructose 1,6-bisphosphate (R00756, EC 2.7.1.11). Catalysed by 6-phosphofructokinase 1: pfkA (PECL_893).
(4) D-Fructose 1,6-bisphosphate <=> D-Glyceraldehyde 3-phosphate. D-Fructose 1,6-bisphosphate <=> Glycerone phosphate + D-Glyceraldehyde 3-phosphate (R01068, EC 4.1.2.13). Catalysed by fructose-bisphosphate aldolase, class II: fba (PECL_615).

[Pentose phosphate pathway (Pentose phosphate cycle) (module M00004, partly present)]
(1) beta-D-Glucose 6-phosphate => D-Glucono-1,5-lactone 6-phosphate. Reaction R02736 (zwf), as in step 1 of module M00006. Alternatively: Reaction R10907 (zwf), as in step 1 of module M00006.
(2) D-Glucono-1,5-lactone 6-phosphate => 6-Phospho-D-gluconate. Reaction R02035 (PECL_794), as in step 2 of module M00006.
(3) 6-Phospho-D-gluconate => D-Ribulose 5-phosphate. Reaction R01528 (gnd), as in step 3 of module M00006. Alternatively: Reaction R10221 (gnd), as in step 3 of module M00006.
(4) D-Ribulose 5-phosphate <=> D-Xylulose 5-phosphate (R01529, EC 5.1.3.1). Catalysed by ribulose-phosphate 3-epimerase: rpe (PECL_1046).
(5) From the product of step 3: D-Ribulose 5-phosphate <=> D-Ribose 5-phosphate. D-Ribose 5-phosphate <=> D-Ribulose 5-phosphate (R01056, EC 5.3.1.6). Catalysed by ribose 5-phosphate isomerase A: rpiA (PECL_372).
(6) D-Ribose 5-phosphate + D-Xylulose 5-phosphate <=> Sedoheptulose 7-phosphate + D-Glyceraldehyde 3-phosphate. Reaction R01641. No gene is listed for this step.
(7) Sedoheptulose 7-phosphate + D-Glyceraldehyde 3-phosphate <=> D-Erythrose 4-phosphate + D-Fructose 6-phosphate. Reaction R08575. No gene is listed for this step.
(8) D-Erythrose 4-phosphate + D-Xylulose 5-phosphate <=> D-Fructose 6-phosphate + D-Glyceraldehyde 3-phosphate. Reaction R01067. No gene is listed for this step.
(9) D-Fructose 6-phosphate <=> alpha-D-Glucose 6-phosphate. alpha-D-Glucose 6-phosphate <=> D-Fructose 6-phosphate (R13199, EC 5.3.1.9). Catalysed by glucose-6-phosphate isomerase: pgi (PECL_628).
(10) alpha-D-Glucose 6-phosphate <=> beta-D-Glucose 6-phosphate (R02739, EC 5.3.1.9). Catalysed by glucose-6-phosphate isomerase: pgi.

[Further reactions]
D-Ribose 5-phosphate <=> 5-Phospho-alpha-D-ribose 1-diphosphate. ATP + D-Ribose 5-phosphate <=> AMP + 5-Phospho-alpha-D-ribose 1-diphosphate (R01049, EC 2.7.6.1). Catalysed by ribose-phosphate pyrophosphokinase: prs (PECL_165), prs (PECL_824).
2-Dehydro-3-deoxy-D-gluconate => 2-Dehydro-3-deoxy-6-phospho-D-gluconate. ATP + 2-Dehydro-3-deoxy-D-gluconate <=> ADP + 2-Dehydro-3-deoxy-6-phospho-D-gluconate (R01541, EC 2.7.1.45). Catalysed by 2-dehydro-3-deoxygluconokinase: PECL_1751.
D-Xylulose 5-phosphate => D-Glyceraldehyde 3-phosphate. D-Xylulose 5-phosphate + Orthophosphate <=> Acetyl phosphate + D-Glyceraldehyde 3-phosphate + H2O (R01621, EC 4.1.2.9). Catalysed by xylulose-5-phosphate/fructose-6-phosphate phosphoketolase: xpkA (PECL_1494).
alpha-D-Glucose 6-phosphate <=> beta-D-Fructose 6-phosphate (R02740, EC 5.3.1.9). Catalysed by glucose-6-phosphate isomerase: pgi.
D-Gluconic acid => 6-Phospho-D-gluconate. ATP + D-Gluconic acid <=> ADP + 6-Phospho-D-gluconate (R01737, EC 2.7.1.12). Catalysed by gluconokinase: PECL_558.
D-Ribose <=> D-Ribose 5-phosphate. ATP + D-Ribose <=> ADP + D-Ribose 5-phosphate (R01051, EC 2.7.1.15). Catalysed by ribokinase: rbsK (PECL_1444), rbsK (PECL_745).
alpha-D-Ribose 1-phosphate <=> D-Ribose 5-phosphate (R01057, EC 5.4.2.2). Catalysed by phosphoglucomutase: PECL_538.
Deoxyribose <=> 2-Deoxy-D-ribose 5-phosphate. 2-Deoxy-D-ribose 5-phosphate + ADP <=> Deoxyribose + ATP (R02750, EC 2.7.1.15). Catalysed by ribokinase: rbsK.

[Compounds on the reference map, across all species]
Pyruvate; D-Glucose; D-Fructose 6-phosphate; D-Ribose 5-phosphate; D-Glyceraldehyde 3-phosphate; 5-Phospho-alpha-D-ribose 1-diphosphate; D-Ribose; 3-Phospho-D-glycerate; D-Glucono-1,5-lactone; D-Ribulose 5-phosphate; 2-Dehydro-3-deoxy-D-gluconate; beta-D-Glucose; D-Xylulose 5-phosphate; D-Gluconic acid; D-Glycerate; D-Erythrose 4-phosphate; 6-Phospho-D-gluconate; D-Fructose 1,6-bisphosphate; D-Glyceraldehyde; alpha-D-Ribose 1-phosphate; 2-Phospho-D-glycerate; alpha-D-Glucose 6-phosphate; 2-Deoxy-D-ribose 1-phosphate; 2-Deoxy-D-ribose 5-phosphate; D-Ribose 1,5-bisphosphate; beta-D-Glucose 6-phosphate; D-Ribulose 1,5-bisphosphate; 6-Phospho-2-dehydro-D-gluconate; D-Glucono-1,5-lactone 6-phosphate; Deoxyribose; Sedoheptulose; 2-Amino-2-deoxy-D-gluconate; 2-Dehydro-3-deoxy-6-phospho-D-gluconate; Sedoheptulose 7-phosphate; D-arabino-Hex-3-ulose 6-phosphate; 2-Keto-D-gluconic acid; D-Glucosaminate-6-phosphate

[Modules complete in this genome]
Formaldehyde assimilation, ribulose monophosphate pathway (M00345)
PRPP biosynthesis, ribose-5P => PRPP (M00005)
Pentose phosphate pathway, oxidative phase, glucose-6P => ribulose-5P (M00006)
Pentose phosphate pathway, archaea, fructose-6P => ribose-5P (M00580)

[Related pathways]
Glycolysis / Gluconeogenesis; Pentose and glucuronate interconversions; Galactose metabolism; Purine metabolism; Pyrimidine metabolism; Glyoxylate and dicarboxylate metabolism; Vitamin B6 metabolism
